Organism: Chloropsis cyanopogon. Proteins placed by automatic annotation (unreviewed entries).

Sub-pathway: N-formimidoyl-L-glutamate from L-histidine
Step 3 of 3: imidazolonepropionase (EC 3.5.2.7). Genes: Amdhd1 (CHLCYA_R06123, A0A852B4E9)
  4-imidazolone-5-propanoate + H2O = N-formimidoyl-L-glutamate [RHEA:23660]

Not placed at a step:
Other members. Genes: Ftcd (CHLCYA_R06614, A0A852BGJ5)

Pathway: L-histidine degradation into L-glutamate (amino-acid degradation) in Chloropsis cyanopogon.
